# Pinene, camphor and geraniol degradation - Qipengyuania psychrotolerans
KEGG pathway qps00907
Organism: Qipengyuania psychrotolerans (Prokaryotes > Bacteria > Alphaproteobacteria > Qipengyuania)
Projected from a reference pathway through KEGG orthologs, so not all of it need apply to this organism.
Class: Metabolism > Metabolism of terpenoids and polyketides

Reactions
* 7-Methyl-3-oxo-6-octenoyl-CoA => 5-Methylhex-4-enoyl-CoA. 7-Methyl-3-oxo-6-octenoyl-CoA + CoA <=> 5-Methylhex-4-enoyl-CoA + Acetyl-CoA (R08091, EC 2.3.1.16). Catalysed by acetyl-CoA acyltransferase: K3166_09350, K3166_12025.
* (2E)-5-Methylhexa-2,4-dienoyl-CoA => 3-Hydroxy-5-methylhex-4-enoyl-CoA. (2E)-5-Methylhexa-2,4-dienoyl-CoA + H2O <=> 3-Hydroxy-5-methylhex-4-enoyl-CoA (R08093, EC 4.2.1.17). Catalysed by enoyl-CoA hydratase: K3166_01770.
* 5-Methyl-3-oxo-4-hexenoyl-CoA => 3-Methylcrotonyl-CoA. 5-Methyl-3-oxo-4-hexenoyl-CoA + CoA <=> 3-Methylcrotonyl-CoA + Acetyl-CoA (R08095, EC 2.3.1.16). Catalysed by acetyl-CoA acyltransferase: K3166_09350, K3166_12025.
* cis-2-Methyl-5-isopropylhexa-2,5-dienoyl-CoA => 3-Hydroxy-2,6-dimethyl-5-methylene-heptanoyl-CoA. cis-2-Methyl-5-isopropylhexa-2,5-dienoyl-CoA + H2O <=> 3-Hydroxy-2,6-dimethyl-5-methylene-heptanoyl-CoA (R06411, EC 4.2.1.17). Catalysed by enoyl-CoA hydratase: K3166_01770.
* trans-2-Methyl-5-isopropylhexa-2,5-dienoyl-CoA => 3-Hydroxy-2,6-dimethyl-5-methylene-heptanoyl-CoA. trans-2-Methyl-5-isopropylhexa-2,5-dienoyl-CoA + H2O <=> 3-Hydroxy-2,6-dimethyl-5-methylene-heptanoyl-CoA (R06412, EC 4.2.1.17). Catalysed by enoyl-CoA hydratase: K3166_01770.
